Organism: Triticum dicoccoides
Source: MapMan bin assignment (PLAZA 5.0)

Genes assigned to this bin (15):
TRIDC1AG052760, TRIDC1BG060390, TRIDC3BG041670, TRIDC1BG069420, LOC119290857, LOC119276163, TRIDC4AG012830, TRIDC3AG052150, TRIDC1AG064640, TRIDC3BG058660, LOC119301302, TRIDC3AG037290, TRIDC1AG060540, TRIDC3AG031160, TRIDC5BG031570

MapMan bin: Protein modification > phosphorylation > protein serine/threonine phosphatase superfamily > PPM/PP2C Mn/Mg-dependent phosphatase families > clade A phosphatase
Identifier: 18.4.25.2.1
Parent bin: Protein modification > phosphorylation > protein serine/threonine phosphatase superfamily > PPM/PP2C Mn/Mg-dependent phosphatase families
